GRMZM2G011357 targets
Zea mays, PlantRegMap

Family: C2H2
Method: promoter motif matches that lie in conserved elements or pass the FunTFBS conservation filter

Targets with a functional binding site (FunTFBS) (15):
GRMZM2G021642, GRMZM2G051151, GRMZM2G092746, GRMZM2G128935, GRMZM2G134426, GRMZM2G137358, GRMZM2G162788, GRMZM2G172264, GRMZM2G304212, GRMZM2G310283, GRMZM2G318346, GRMZM2G325008, GRMZM2G368663, GRMZM2G376918, GRMZM2G465835

Targets with a motif in a conserved element (71):
AC197056.3_FG005, AC208724.3_FG001, AC212216.4_FG003, GRMZM2G002142, GRMZM2G008839, GRMZM2G009144, GRMZM2G012088, GRMZM2G016153, GRMZM2G017257, GRMZM2G020196, GRMZM2G021881, GRMZM2G025231, GRMZM2G026649, GRMZM2G031477, GRMZM2G049194, GRMZM2G050705, GRMZM2G052148, GRMZM2G054706, GRMZM2G054765, GRMZM2G065635, GRMZM2G066440, GRMZM2G069284, GRMZM2G069410, GRMZM2G076602, GRMZM2G078238,
GRMZM2G081017, GRMZM2G083642, GRMZM2G085926, GRMZM2G087059, GRMZM2G090122, GRMZM2G094892, GRMZM2G105025, GRMZM2G108686, GRMZM2G116279, GRMZM2G125320, GRMZM2G127537, GRMZM2G128206, GRMZM2G135132, GRMZM2G142072, GRMZM2G142962, GRMZM2G147882, GRMZM2G148078, GRMZM2G159926, GRMZM2G170766, GRMZM2G171203, GRMZM2G173630, GRMZM2G300569, GRMZM2G335685, GRMZM2G343157, GRMZM2G350626,
GRMZM2G355450, GRMZM2G356452, GRMZM2G357926, GRMZM2G375904, GRMZM2G394732, GRMZM2G399072, GRMZM2G402309, GRMZM2G421513, GRMZM2G425729, GRMZM2G443728, GRMZM2G456268, GRMZM2G469277, GRMZM5G801076, GRMZM5G804989, GRMZM5G805421, GRMZM5G819965, GRMZM5G828487, GRMZM5G840887, GRMZM5G866990, GRMZM5G892879, GRMZM6G220418
